MapMan bin: DNA damage response > homologous recombination repair (HR) > DNA resection MRE11-RAD50-NBS1 (MRN) complex
Species: Cucumis sativus L.
Database: MapMan bin assignment (PLAZA 5.0)
Identifier: 14.3.3
Parent bin: DNA damage response > homologous recombination repair (HR)
Child terms with annotated genes: DNA damage response > homologous recombination repair (HR) > DNA resection MRE11-RAD50-NBS1 (MRN) complex > component MRE11 (1); DNA damage response > homologous recombination repair (HR) > DNA resection MRE11-RAD50-NBS1 (MRN) complex > component RAD50 (1); DNA damage response > homologous recombination repair (HR) > DNA resection MRE11-RAD50-NBS1 (MRN) complex > component NBS1 (1)

DNA damage response > homologous recombination repair (HR) > DNA resection MRE11-RAD50-NBS1 (MRN) complex > component MRE11 (1):
CsaV3_3G044350

DNA damage response > homologous recombination repair (HR) > DNA resection MRE11-RAD50-NBS1 (MRN) complex > component RAD50 (1):
- CsaV3_3G010730

DNA damage response > homologous recombination repair (HR) > DNA resection MRE11-RAD50-NBS1 (MRN) complex > component NBS1 (1):
- CsaV3_3G021130
